AGORA2 Eubacterium yurii subsp margaretiae ATCC 43715, a genome-scale metabolic model of Eubacterium yurii subsp margaretiae ATCC 43715: subsystems with one or two reactions

Aminobenzoate degradation
1. 4-Nitrophenyl phosphate phosphohydrolase (4NTPPH2), EC 3.1.3.1, 3.1.3.2, 3.1.3.41
   4-nitrophenyl phosphate(2-) + Water => proton + hydrogenphosphate + 4-Hydroxynitrobenzene, p-Nitrophenol  (cytosol)
   Genes: HMPREF0379_RS07895 or HMPREF0379_RS07885

Pentose and glucuronate interconversions
1. L-arabinitol:NADP oxidoreductase (ABTOXy), EC 1.1.1.21
   L-arabinitol + Nicotinamide adenine dinucleotide phosphate <=> L-arabinose + proton + Nicotinamide adenine dinucleotide phosphate - reduced  (cytosol)
   Genes: HMPREF0379_RS03770

Tryptophan metabolism
1. Acetyl Coenzyme A C-Acetyltransferase (ACACT1r), EC 2.3.1.9
   2 Acetyl-CoA <=> Acetoacetyl-CoA + Coenzyme A  (cytosol)
   Genes: HMPREF0379_RS05585 or HMPREF0379_RS05585
2. Tryptophanase (L-tryptophan) irreversible (TRPAS2i)
   Water + L-tryptophan => Indole + Ammonium + Pyruvate  (cytosol)
   Genes: HMPREF0379_RS00440 or HMPREF0379_RS02520 or HMPREF0379_RS03675

Beta-alanine metabolism
1. Aspartate 1-Decarboxylase (ASP1DC), EC 4.1.1.11, 4.1.1.15
   L-aspartate + proton => beta-alanine + Carbon dioxide  (cytosol)
   Genes: HMPREF0379_RS03075

Biotin metabolism
1. biotin-carboxyl-carrier-protein:carbon-dioxide ligase (ADP-forming) (BTNCLi)
   Holocarboxylase (biotin covalent bound to Lys residue of apoC) + ATP + Bicarbonate => ADP + Carboxybiotin-carboxyl-carrier protein + proton + hydrogenphosphate  (cytosol)
   Genes: unknown gene and HMPREF0379_RS04185 and unknown genes
2. Biotin synthase (BTS4), EC 2.8.1.6
   S-Adenosyl-L-methionine + Dethiobiotin + Sulfur => Biotin + 5-Deoxyadenosine + proton + L-methionine  (cytosol)
   Genes: HMPREF0379_RS05945

Lysine metabolism
1. diaminopimelate decarboxylase (DAPDC), EC 4.1.1.20
   meso-2,6-Diaminoheptanedioate + proton => Carbon dioxide + L-lysine  (cytosol)
   Genes: HMPREF0379_RS07500 or HMPREF0379_RS01535
2. L-2-Amino-6-oxopimelate conversion to 2,3,4,5-Tetrahydrodipicolinate (spontaneous) (L2A6ODs)
   L-2-Amino-6-oxopimelate => Water + proton + 2,3,4,5-Tetrahydrodipicolinate  (cytosol)

Drug metabolism
1. Cytidine Deaminase (Gemcitabine) (DFDCYTDD)
   Gemcitabine + Water + proton => 2,2-Difluorodeoxyuridine + Ammonium  (cytosol)
   Genes: 864565.3.1946.peg

Nucleotide sugar metabolism
1. Glucose-1-Phosphate Thymidylyltransferase (G1PTT), EC 2.7.7.24
   dTTP + D-Glucose 1-phosphate + proton => dTDP-glucose(2-) + Diphosphate  (cytosol)
   Genes: HMPREF0379_RS05125
2. DTDPglucose 4, 6-Dehydratase (TDPGDH), EC 4.2.1.46
   dTDP-glucose(2-) => dTDP-4-dehydro-6-deoxy-alpha-D-glucose(2-) + Water  (cytosol)
   Genes: HMPREF0379_RS05230

tRNA Charging
1. Glutamyl-tRNA synthetase (GLUTRS), EC 6.1.1.17
   ATP + L-glutamate + tRNA (Glu) => AMP + L-Glutamyl-tRNA(Glu) + Diphosphate  (cytosol)
   Genes: HMPREF0379_RS06650

Miscellaneous
1. Carboxylic Acid Dissociation (H2CO3D), EC 4.2.1.1
   Carbon dioxide + Water <=> proton + Bicarbonate  (cytosol)

Biosynthesis of siderophore group nonribosomal peptides
1. isochorismatase (ICHORT), EC 3.3.2.1
   Water + Isochorismate => 2,3-Dihydro-2,3-dihydroxybenzoate + Pyruvate  (cytosol)
   Genes: HMPREF0379_RS05940

Unassigned
1. Oxaloacetate Decarboxylase (OAADC), EC 1.1.1.38, 1.1.1.40, 4.1.1.-, 4.1.1.3
   proton + Oxaloacetate => Carbon dioxide + Pyruvate  (cytosol)
   Genes: HMPREF0379_RS09875 or HMPREF0379_RS09880

Glyoxylate and dicarboxylate metabolism
1. Phosphoglycolate Phosphatase (PGLYCP), EC 3.1.3.18
   2-phosphonatoglycolate(3-) + Water => glycolate + hydrogenphosphate  (cytosol)
   Genes: HMPREF0379_RS04040

Oxidative phosphorylation
1. Inorganic Diphosphatase (PPA), EC 3.6.1.1
   Water + Diphosphate => proton + 2 hydrogenphosphate  (cytosol)
   Genes: HMPREF0379_RS03565

Plant polysaccharide degradation
1. raffinose hydrolyzing enzyme (RAFH), EC 3.2.1.26
   Water + Raffinose => D-Fructose + Melibiose  (cytosol)
   Genes: HMPREF0379_RS09700

Selenoamino acid metabolism
1. Selenophosphate Synthase (SELNPS), EC 2.7.9.3
   ATP + Water + Selenide => AMP + hydrogenphosphate + Selenophosphate  (cytosol)
   Genes: HMPREF0379_RS05370

ROS detoxification
1. Superoxide Dismutase (SPODM), EC 1.15.1.1
   2 proton + 2 superoxide => Hydrogen peroxide + O2  (cytosol)
   Genes: HMPREF0379_RS08835

Others
1. Peptide-methionine thioredoxin-disulfide S-oxidoreductase (TRDOXOX)
   Water + Peptide-L-methionine + Oxidized thioredoxin <=> Peptide-L-methionine (R)-S-oxide + Reduced thioredoxin  (cytosol)
   Genes: HMPREF0379_RS00675

Sulfur metabolism
1. Thioredoxin reductase (EC 1.8.1.9) (TRDRr)
   proton + Nicotinamide adenine dinucleotide phosphate - reduced + Oxidized thioredoxin <=> Nicotinamide adenine dinucleotide phosphate + Reduced thioredoxin  (cytosol)
   Genes: HMPREF0379_RS06415

Tyrosine metabolism
1. Tyrosine Transaminase (TYRTA), EC 2.6.1.1, 2.6.1.5, 2.6.1.57, 2.6.1.9
   2-Oxoglutarate + L-tyrosine <=> 3-(4-hydroxyphenyl)pyruvate + L-glutamate  (cytosol)
   Genes: HMPREF0379_RS05065 or HMPREF0379_RS01250 or HMPREF0379_RS08490